Phospholipid biosynthesis in Salimicrobium jeotgali MJ3

Genome GCF_001685435.2 (Bacilli); 6 of 8 orthologous groups present.

- PlsC, 1-acyl-sn-glycerol-3-phosphate acyltransferase (COG0204; EC 2.3.1.51): AAV35_RS06135 (WP_008587473.1, 194 aa), AAV35_RS07895 (WP_008589613.1, 212 aa)
- CdsA, CDP-diglyceride synthetase (COG0575; EC 2.7.7.41): AAV35_RS07010 (WP_008587839.1, 263 aa)
- Cls, Phosphatidylserine/phosphatidylglycerophosphate/cardiolipin synthase (COG1502; EC 2.7.8.8): AAV35_RS01860 (WP_008589370.1, 482 aa), AAV35_RS02155 (WP_008590516.1, 391 aa)
- PgsA, Phosphatidylglycerophosphate synthase (COG0558; EC 2.7.8.5): AAV35_RS06860 (WP_008587777.1, 192 aa), AAV35_RS08765 (WP_008589860.1, 193 aa)
- PgpA, Phosphatidylglycerophosphatase A (COG1267; EC 3.1.3.27): AAV35_RS03855 (WP_008587271.1, 166 aa)
- PgpB, Membrane-associated phospholipid phosphatase (COG0671; EC 3.1.3.27): AAV35_RS09540 (WP_008590181.1, 230 aa)
Not found in this genome: PlsB (COG2937), Psd (COG0688)
